AMP biosynthesis via salvage pathway in Microbacterium rhizomatis

Class: Purine metabolism. Proteins placed by automatic annotation (unreviewed entries).

Sub-pathway: AMP from ADP
Step 1 of 1: adenylate kinase (EC 2.7.4.3). Genes: adk (F6B43_10320, A0A5J5J336)
  AMP + ATP = 2 ADP [RHEA:12973]

Sub-pathway: AMP from adenine
Step 1 of 1: adenine phosphoribosyltransferase (EC 2.4.2.7). Genes: apt (F6B43_14605, A0A5J5IZS3)
  AMP + diphosphate = 5-phospho-alpha-D-ribose 1-diphosphate + adenine [RHEA:16609]
